One subsystem of EMBL GEMs Hymenobacter gelipurpurascens DSM 11116, a genome-scale metabolic model of Hymenobacter gelipurpurascens DSM 11116: 25 reactions and 21 genes.
The model file names no subsystems; reactions are grouped by the subsystem or pathway that their identifiers have in BiGG, VMH, KEGG or MetaCyc, so a group may be only a fragment of its pathway.

1. Acetylornithine deacetylase, EC 3.5.1.16
   N2-Acetyl-L-ornithine + H2O => Acetate + Ornithine  (cytosol)
   Genes: WP_088844644.1

2. Ornithine carbamoyltransferase, EC 2.1.3.3
   Carbamoyl phosphate + Ornithine <=> L-Citrulline + H+ + Phosphate  (cytosol)
   Genes: WP_088844655.1

3. Argininosuccinate synthase, EC 6.3.4.5
   L-Aspartate + ATP + L-Citrulline => AMP + N(omega)-(L-Arginino)succinate + H+ + Diphosphate  (cytosol)
   Genes: WP_088844642.1 or WP_088844647.1

4. Argininosuccinate lyase, EC 4.3.2.1
   N(omega)-(L-Arginino)succinate <=> L-Arginine + Fumarate  (cytosol)
   Genes: WP_088844642.1

5. Arginine decarboxylase, EC 4.1.1.19
   L-Arginine + H+ => Agmatine + CO2  (cytosol)
   Genes: WP_088841399.1

6. Agmatinase, EC 3.5.3.11
   Agmatine + H2O => Putrescine + Urea  (cytosol)
   Genes: WP_088842438.1

7. Putrescine Transaminase, EC 2.6.1.82
   2-Oxoglutarate + Putrescine => 4-Aminobutanal + L-Glutamate  (cytosol)
   Genes: WP_088841684.1

8. Aminobutyraldehyde dehydrogenase, EC 1.2.1.3
   4-Aminobutanal + H2O + NAD+ => 4-Aminobutanoate + 2 H+ + NADH  (cytosol)
   Genes: WP_088844514.1

9. 4-aminobutyrate transaminase, EC 2.6.1.19
   4-Aminobutanoate + 2-Oxoglutarate => L-Glutamate + Succinic semialdehyde  (cytosol)
   Genes: WP_088842612.1 or WP_088845700.1

10. N-acetylglutamate synthase, EC 2.3.1.1
   Acetyl-CoA + L-Glutamate => N-Acetyl-L-glutamate + CoA + H+  (cytosol)

11. Acetylglutamate kinase, EC 2.7.2.8
   N-Acetyl-L-glutamate + ATP => N-Acetyl-L-glutamyl 5-phosphate + ADP  (cytosol)
   Genes: WP_088844645.1

12. N-acetyl-g-glutamyl-phosphate reductase, EC 1.2.1.38
   N-Acetyl-L-glutamate 5-semialdehyde + NADP+ + Phosphate <=> N-Acetyl-L-glutamyl 5-phosphate + H+ + NADPH  (cytosol)
   Genes: WP_088844648.1

13. Acetylornithine transaminase, EC 2.6.1.11
   N2-Acetyl-L-ornithine + 2-Oxoglutarate <=> N-Acetyl-L-glutamate 5-semialdehyde + L-Glutamate  (cytosol)
   Genes: WP_088841684.1 or WP_088844649.1

14. Glutamate 5-kinase, EC 2.7.2.11
   ATP + L-Glutamate => ADP + L-Glutamate 5-phosphate  (cytosol)
   Genes: WP_088843407.1

15. Glutamate-5-semialdehyde dehydrogenase, EC 1.2.1.41
   L-Glutamate 5-phosphate + H+ + NADPH => L-Glutamate 5-semialdehyde + NADP+ + Phosphate  (cytosol)
   Genes: WP_088843408.1

16. L-glutamate 5-semialdehyde dehydratase (spontaneous)
   L-Glutamate 5-semialdehyde => 1-Pyrroline-5-carboxylate + H+ + H2O  (cytosol)
   Genes: none (spontaneous)

17. 1-pyrroline-5-carboxylate dehydrogenase, EC 1.5.1.12
   1-Pyrroline-5-carboxylate + 2 H2O + NAD+ => L-Glutamate + H+ + NADH  (cytosol)
   Genes: WP_088843209.1 or WP_088843769.1

18. Pyrroline-5-carboxylate reductase, EC 1.5.1.2
   1-Pyrroline-5-carboxylate + 2 H+ + NADPH => NADP+ + L-Proline  (cytosol)
   Genes: WP_088843674.1

19. Proline dehydrogenase, EC 1.5.99.8
   FAD + L-Proline => 1-Pyrroline-5-carboxylate + FADH2 + H+  (cytosol)
   Genes: WP_088843209.1

20. Glutamate 5 semialdehyde dehydrogenase, EC 1.2.1.41
   L-Glutamate 5-phosphate + H+ + NADH => L-Glutamate 5-semialdehyde + NAD+ + Phosphate  (cytosol)
   Genes: WP_088843408.1

21. Succinate-semialdehyde dehydrogenase (NADP), EC 1.2.1.79
   H2O + NADP+ + Succinic semialdehyde => 2 H+ + NADPH + Succinate  (cytosol)
   Genes: WP_088842384.1

22. Ornithine transaminase, EC 2.6.1.13
   2-Oxoglutarate + Ornithine => L-Glutamate + L-Glutamate 5-semialdehyde  (cytosol)
   Genes: WP_088841684.1

23. Carbamoyl-phosphate synthase (glutamine-hydrolysing), EC 6.3.5.5
   2 ATP + L-Glutamine + H2O + Bicarbonate => 2 ADP + Carbamoyl phosphate + L-Glutamate + 2 H+ + Phosphate  (cytosol)
   Genes: WP_088844653.1

24. Glutathionylspermidine amidase, EC 3.5.1.-, 3.5.1.78
   Glutathionylspermidine + H2O => Reduced glutathione + Spermidine  (cytosol)
   Genes: WP_088841570.1

25. Glutathionylspermidine synthetase, EC 6.3.1.8, 6.3.1.9
   ATP + Reduced glutathione + Spermidine => ADP + Glutathionylspermidine + H+ + Phosphate  (cytosol)
   Genes: WP_088841570.1

Subsystem: Arginine and proline metabolism